Organism: Panicum hallii
Source: MapMan bin assignment (PLAZA 5.0)

Genes assigned to this bin (1):
- Pahal.3G414100

MapMan bin: Protein modification > targeting peptide maturation > endomembrane system > SPC endoplasmic signal peptidase complex > component SPCs1
Identifier: 18.11.1.1.2
Parent bin: Protein modification > targeting peptide maturation > endomembrane system > SPC endoplasmic signal peptidase complex
